Styrene degradation - Maribacter hydrothermalis
KEGG pathway mart00643
Organism: Maribacter hydrothermalis (Prokaryotes > Bacteria > Bacteroidota > Maribacter)
Genes are placed on KEGG's reference pathway by orthology. The organism may not use every step.
Class: Metabolism > Xenobiotics biodegradation and metabolism

Reactions:
  Homogentisate => 4-Maleylacetoacetate. Homogentisate + Oxygen <=> 4-Maleylacetoacetate (R02519, EC 1.13.11.5). Catalysed by homogentisate 1,2-dioxygenase: BTR34_05505.
  4-Fumarylacetoacetate => Fumarate + Acetoacetate. Acetoacetate + Fumarate <=> 4-Fumarylacetoacetate + H2O (R01364, EC 3.7.1.2). Catalysed by fumarylacetoacetase: BTR34_05500.
  Acrylamide => Acrylic acid. Acrylic acid + Ammonia <=> Acrylamide + H2O (R05551, EC 3.5.1.4). Catalysed by amidase: BTR34_03055.
  2-Phenylacetamide => Phenylacetic acid. 2-Phenylacetamide + H2O <=> Phenylacetic acid + Ammonia (R02540, EC 3.5.1.4). Catalysed by amidase: BTR34_03055.
  Phenylacetonitrile => Phenylacetic acid. Phenylacetonitrile + 2 H2O <=> Phenylacetic acid + Ammonia (R07855, EC 3.5.5.1). Catalysed by nitrilase: BTR34_17240, BTR34_00830.

Compounds on the reference map, across all species:
Fumarate; Acetoacetate; (S)-Lactate; Acrylic acid; Homogentisate; 2-Hydroxy-2,4-pentadienoate; Phenylacetaldehyde; Lactoyl-CoA; Propenoyl-CoA; 4-Maleylacetoacetate; 4-Fumarylacetoacetate; Acrylamide; Acrylonitrile; 2-Phenylacetamide; 3-Hydroxyphenylacetate; 2-Hydroxyphenylacetate; Styrene; Styrene-cis-2,3-dihydrodiol; 3-Vinylcatechol; Phenylacetic acid; 2-Hydroxy-6-oxoocta-2,4,7-trienoate; Phenylacetonitrile; (Z)-Phenylacetaldehyde oxime; (S)-2-Phenyloxirane

Related pathways:
  Citrate cycle (TCA cycle); Phenylalanine metabolism; Benzoate degradation; Pyruvate metabolism; Propanoate metabolism
